Organism: Methyloceanibacter caenitepidi. Proteins placed by automatic annotation (unreviewed entries).

Sub-pathway: CoA from (R)-pantothenate
Step 1 of 5: pantothenate kinase (EC 2.7.1.33). Genes: coaA (GL4_0297, A0A0A8JZJ9)
  (R)-pantothenate + ATP = (R)-4'-phosphopantothenate + ADP + H(+) [RHEA:16373]
Step 3 of 5: phosphopantothenoylcysteine decarboxylase (EC 4.1.1.36); phosphopantothenate--cysteine ligase (CTP) (EC 6.3.2.5). Genes: coaBC (GL4_0689, A0A0A8K0W7)
  N-[(R)-4-phosphopantothenoyl]-L-cysteine + H(+) = (R)-4'-phosphopantetheine + CO2 [RHEA:16793]
  (R)-4'-phosphopantothenate + L-cysteine + CTP = N-[(R)-4-phosphopantothenoyl]-L-cysteine + CMP + diphosphate + H(+) [RHEA:19397]
Step 4 of 5: pantetheine-phosphate adenylyltransferase (EC 2.7.7.3). Genes: coaD (GL4_1879, A0A0A8K3G7)
  (R)-4'-phosphopantetheine + ATP + H(+) = 3'-dephospho-CoA + diphosphate [RHEA:19801]
Step 5 of 5: dephospho-CoA kinase (EC 2.7.1.24). Genes: coaE (GL4_0318, A0A0A8JYA6)
  3'-dephospho-CoA + ATP = ADP + CoA + H(+) [RHEA:18245]

Pathway: coenzyme A biosynthesis (cofactor biosynthesis) in Methyloceanibacter caenitepidi.
